Glycine Biosynthesis (SMP0392041, PW401656)

Organism: Acinetobacter johnsonii SH046
Category: Metabolite Pathway / Metabolic
Propagated by homology from SMP0000828

Proteins:
Serine/threonine transporter sstT; D-serine/D-alanine/glycine transporter

Genes in the diagram:
sstT, cycA, HMPREF0016_02302

Compounds and other labels in the diagram:
5,10-Methylene-THF; Glycine; Hydrogen Ion; L-Serine; Protein; Sodium; Tetrahydrofolic acid; Water

Description:
Glycine biosynthesis is dependent on L-serine. L-serine is enters the cell through transporters (serine / threonine:H+ symporter TdcC, serine/threonine: Na symporter , serine:H+ symporter SdaC) and then proceeds through reversible reaction with a tetrahydrofolic acid through a serine hydroxymethyltransferase enzyme in order to produce glycine, 5,10-methylene tetrahydrofolate and water. 5,10-methylene tetrahydrofolate is a major source of one-carbon units used in other metabolic pathways.